Glycerolipid metabolism - Streptomyces harbinensis
KEGG pathway shar00561
Organism: Streptomyces harbinensis (Prokaryotes > Bacteria > Actinomycetota > Streptomyces)
Projected from a reference pathway through KEGG orthologs, so not all of it need apply to this organism.
Only part of this genome's gene assignments is listed here.
Class: Metabolism > Lipid metabolism

Reactions:
- 1-Acyl-sn-glycerol 3-phosphate => Phosphatidate. Phosphatidate + CoA <=> 1-Acyl-sn-glycerol 3-phosphate + Acyl-CoA (R02241, EC 2.3.1.51). Catalysed by 1-acyl-sn-glycerol-3-phosphate acyltransferase: HUT13_02760, HUT13_04340, HUT13_06050.
- sn-Glycerol 3-phosphate => Glycerol. sn-Glycerol 3-phosphate + H2O <=> Glycerol + Orthophosphate (R00841, EC 3.1.3.21). Catalysed by glycerol-1-phosphatase: HUT13_04455.
- Glycerol => sn-Glycerol 3-phosphate. ATP + Glycerol <=> ADP + sn-Glycerol 3-phosphate (R00847, EC 2.7.1.30). Catalysed by glycerol kinase: glpK (HUT13_03185).
- Digalactosyl-diacylglycerol => 1,2-Diacyl-3-beta-D-galactosyl-sn-glycerol. Digalactosyl-diacylglycerol + H2O <=> 1,2-Diacyl-3-beta-D-galactosyl-sn-glycerol + D-Galactose (R04470, EC 3.2.1.22). Catalysed by alpha-galactosidase: HUT13_16280.
- Glycerone => Glycerone phosphate. Phosphoenolpyruvate + Glycerone <=> Pyruvate + Glycerone phosphate (R01012, EC 2.7.1.121). Catalysed by phosphoenolpyruvate---glycerone phosphotransferase subunit DhaK: dhaK (HUT13_04105); phosphoenolpyruvate---glycerone phosphotransferase subunit DhaL: dhaL (HUT13_04110); phosphoenolpyruvate---glycerone phosphotransferase subunit DhaM: HUT13_04115.
- D-Glyceraldehyde <=> D-Glycerate. D-Glyceraldehyde + NAD+ + H2O <=> D-Glycerate + NADH + H+ (R01752, EC 1.2.1.3). Catalysed by aldehyde dehydrogenase (NAD+): HUT13_17735.
- D-Glycerate => 2-Phospho-D-glycerate. D-Glycerate + ATP <=> 2-Phospho-D-glycerate + ADP (R08572, EC 2.7.1.165). Catalysed by glycerate 2-kinase: HUT13_23730.
